LPS core biosynthesis in Planosporangium flavigriseum

Class: Bacterial outer membrane biogenesis. Proteins placed by automatic annotation (unreviewed entries).

Member: D-glycero-beta-D-manno-heptose 1-phosphate adenylyltransferase (EC 2.7.7.70). Genes: hldE (Pfl04_25990, A0A8J3LNZ2)
  D-glycero-beta-D-manno-heptose 1-phosphate + ATP + H(+) = ADP-D-glycero-beta-D-manno-heptose + diphosphate [RHEA:27465]
